MapMan bin: Protein biosynthesis > ribosome biogenesis > small ribosomal subunit (SSU) > SSU processome > pre-40S ribosomal subunit nuclear assembly > MPP10 module
Species: Lolium perenne
Database: MapMan bin assignment (PLAZA 5.0)
Identifier: 17.1.3.2.1.1
Parent bin: Protein biosynthesis > ribosome biogenesis > small ribosomal subunit (SSU) > SSU processome > pre-40S ribosomal subunit nuclear assembly
Child terms with annotated genes: Protein biosynthesis > ribosome biogenesis > small ribosomal subunit (SSU) > SSU processome > pre-40S ribosomal subunit nuclear assembly > MPP10 module > assembly factor (Imp3) (2); Protein biosynthesis > ribosome biogenesis > small ribosomal subunit (SSU) > SSU processome > pre-40S ribosomal subunit nuclear assembly > MPP10 module > assembly factor (Imp4) (1); Protein biosynthesis > ribosome biogenesis > small ribosomal subunit (SSU) > SSU processome > pre-40S ribosomal subunit nuclear assembly > MPP10 module > assembly factor (Mpp10) (1)

Protein biosynthesis > ribosome biogenesis > small ribosomal subunit (SSU) > SSU processome > pre-40S ribosomal subunit nuclear assembly > MPP10 module > assembly factor (Imp3) (2):
- V3.Lp_chr2_0G23290
- V3.Lp_chr5_0G10276

Protein biosynthesis > ribosome biogenesis > small ribosomal subunit (SSU) > SSU processome > pre-40S ribosomal subunit nuclear assembly > MPP10 module > assembly factor (Imp4) (1):
- V3.Lp_chr7_0.1G6698

Protein biosynthesis > ribosome biogenesis > small ribosomal subunit (SSU) > SSU processome > pre-40S ribosomal subunit nuclear assembly > MPP10 module > assembly factor (Mpp10) (1):
- V3.Lp_chr5_0G8188
